Clusters of the STRING functional association network
Organism: Streptomyces celluloflavus

Purine nucleobase metabolic process, and Glyoxylate metabolic process: GCA_000720995_00546, GCA_000720995_02061, GCA_000720995_03248, GCA_000720995_03263, GCA_000720995_03264, GCA_000720995_03265, GCA_000720995_03266, GCA_000720995_03267, GCA_000720995_03268, GCA_000720995_03269, GCA_000720995_03550, GCA_000720995_04712, GCA_000720995_04899
Allantoin metabolic process, and Purine metabolism: GCA_000720995_02061, GCA_000720995_03248, GCA_000720995_03263, GCA_000720995_03264, GCA_000720995_03265, GCA_000720995_04712
Mixed, incl. MafB19-like deaminase, and Riboflavin metabolic process: GCA_000720995_02452, GCA_000720995_02573, GCA_000720995_05769, GCA_000720995_05770, GCA_000720995_05771, GCA_000720995_05773
Mixed, incl. Nickel cation binding, and Urease complex: GCA_000720995_01610, GCA_000720995_01612, GCA_000720995_01613, GCA_000720995_01750, GCA_000720995_02401, GCA_000720995_02402, GCA_000720995_02606, GCA_000720995_02607, GCA_000720995_02609, GCA_000720995_02610, GCA_000720995_03514, GCA_000720995_03515, GCA_000720995_04201, GCA_000720995_04383, GCA_000720995_04384, GCA_000720995_04385, GCA_000720995_04386, GCA_000720995_07058, GCA_000720995_07059, GCA_000720995_07060, GCA_000720995_07224, GCA_000720995_07225
tRNA pseudouridine synthesis, and Ribosome biogenesis: GCA_000720995_06824, GCA_000720995_06825, GCA_000720995_06826, GCA_000720995_06827, GCA_000720995_06830
Nickel cation binding: GCA_000720995_02609, GCA_000720995_02610, GCA_000720995_03514, GCA_000720995_03515, GCA_000720995_04383, GCA_000720995_04384, GCA_000720995_04385, GCA_000720995_04386, GCA_000720995_07058, GCA_000720995_07059, GCA_000720995_07060, GCA_000720995_07224, GCA_000720995_07225
Nickel cation binding: GCA_000720995_02610, GCA_000720995_03514, GCA_000720995_03515, GCA_000720995_04386, GCA_000720995_07059
Nickel cation binding: GCA_000720995_02609, GCA_000720995_07058, GCA_000720995_07060, GCA_000720995_07224, GCA_000720995_07225
Mixed, incl. Phosphoenolpyruvate phosphomutase, and Amide transmembrane transporter activity: GCA_000720995_01610, GCA_000720995_01612, GCA_000720995_01613, GCA_000720995_02401, GCA_000720995_02402
Mixed, incl. Helix_turn_helix, Arsenical Resistance Operon Repressor, and Dyp-type peroxidase family: GCA_000720995_00823, GCA_000720995_00824, GCA_000720995_00825, GCA_000720995_00826, GCA_000720995_03572, GCA_000720995_03573, GCA_000720995_04360, GCA_000720995_04571, GCA_000720995_04572, GCA_000720995_04688, GCA_000720995_04720, GCA_000720995_05075, GCA_000720995_05124, GCA_000720995_05255, GCA_000720995_05405, GCA_000720995_05406, GCA_000720995_05407, GCA_000720995_05445, GCA_000720995_05446, GCA_000720995_05447, GCA_000720995_05449, GCA_000720995_05450, GCA_000720995_05544, GCA_000720995_05545, GCA_000720995_05546, GCA_000720995_06396, GCA_000720995_06442, GCA_000720995_06443, GCA_000720995_06444, GCA_000720995_06445, GCA_000720995_06446, GCA_000720995_06447, GCA_000720995_06845, GCA_000720995_06846, GCA_000720995_06847, GCA_000720995_06848, GCA_000720995_07135, GCA_000720995_07136, GCA_000720995_07137, GCA_000720995_07138, GCA_000720995_07139, GCA_000720995_07173, GCA_000720995_07348, GCA_000720995_07349
Mixed, incl. Dyp-type peroxidase family , and Helix_turn_helix, Arsenical Resistance Operon Repressor: GCA_000720995_00823, GCA_000720995_00824, GCA_000720995_00825, GCA_000720995_00826, GCA_000720995_03572, GCA_000720995_03573, GCA_000720995_04360, GCA_000720995_04571, GCA_000720995_04572, GCA_000720995_04688, GCA_000720995_04720, GCA_000720995_05075, GCA_000720995_05124, GCA_000720995_05255, GCA_000720995_05405, GCA_000720995_05406, GCA_000720995_05407, GCA_000720995_05445, GCA_000720995_06396, GCA_000720995_06442, GCA_000720995_06443, GCA_000720995_06444, GCA_000720995_06445, GCA_000720995_06446, GCA_000720995_06447, GCA_000720995_06845, GCA_000720995_06846, GCA_000720995_06847, GCA_000720995_06848, GCA_000720995_07135, GCA_000720995_07136, GCA_000720995_07137, GCA_000720995_07138, GCA_000720995_07139, GCA_000720995_07348, GCA_000720995_07349
Mixed, incl. Helix_turn_helix, Arsenical Resistance Operon Repressor, and Heavy-metal-associated domain: GCA_000720995_00823, GCA_000720995_00824, GCA_000720995_00825, GCA_000720995_00826, GCA_000720995_04360, GCA_000720995_04571, GCA_000720995_04572, GCA_000720995_04688, GCA_000720995_04720, GCA_000720995_05075, GCA_000720995_05255, GCA_000720995_05405, GCA_000720995_05406, GCA_000720995_05407, GCA_000720995_05445, GCA_000720995_06396, GCA_000720995_06442, GCA_000720995_06443, GCA_000720995_06444, GCA_000720995_06445, GCA_000720995_06446, GCA_000720995_06447
Mixed, incl. Helix_turn_helix, Arsenical Resistance Operon Repressor, and ATPase-coupled cation transmembrane transporter activity: GCA_000720995_04360, GCA_000720995_04571, GCA_000720995_04572, GCA_000720995_04688, GCA_000720995_04720, GCA_000720995_05075, GCA_000720995_05255, GCA_000720995_05445, GCA_000720995_06396, GCA_000720995_06442, GCA_000720995_06443, GCA_000720995_06444, GCA_000720995_06445, GCA_000720995_06446, GCA_000720995_06447
Helix_turn_helix, Arsenical Resistance Operon Repressor: GCA_000720995_04360, GCA_000720995_04571, GCA_000720995_04572, GCA_000720995_04688, GCA_000720995_05445, GCA_000720995_06445
Mixed, incl. Cation efflux family, and GDSL-like Lipase/Acylhydrolase family: GCA_000720995_04720, GCA_000720995_06442, GCA_000720995_06443, GCA_000720995_06444, GCA_000720995_06446, GCA_000720995_06447
Mixed, incl. Dyp-type peroxidase family , and Iron ion transmembrane transport: GCA_000720995_03572, GCA_000720995_05124, GCA_000720995_06845, GCA_000720995_06846, GCA_000720995_06847, GCA_000720995_06848, GCA_000720995_07135, GCA_000720995_07136, GCA_000720995_07137, GCA_000720995_07138, GCA_000720995_07139
Mixed, incl. Response to copper ion, and Copper chaperone PCu(A)C: GCA_000720995_07135, GCA_000720995_07136, GCA_000720995_07137, GCA_000720995_07138, GCA_000720995_07139
Iron ion transmembrane transport, and Dyp-type peroxidase family: GCA_000720995_03572, GCA_000720995_06845, GCA_000720995_06846, GCA_000720995_06847, GCA_000720995_06848
Mixed, incl. threonyl-tRNA aminoacylation, and RNA 2-O ribose methyltransferase substrate binding: GCA_000720995_00422, GCA_000720995_01298, GCA_000720995_02003, GCA_000720995_02015, GCA_000720995_02364, GCA_000720995_06070
Mixed, incl. Phosphate ion transport, and CBS domain: GCA_000720995_00513, GCA_000720995_00514, GCA_000720995_00731, GCA_000720995_00732, GCA_000720995_00737, GCA_000720995_00738, GCA_000720995_00740, GCA_000720995_00741, GCA_000720995_00743, GCA_000720995_01083, GCA_000720995_01084, GCA_000720995_01086, GCA_000720995_01088, GCA_000720995_01089, GCA_000720995_01090, GCA_000720995_01477, GCA_000720995_02255, GCA_000720995_02256, GCA_000720995_02257, GCA_000720995_02683, GCA_000720995_02684, GCA_000720995_02686, GCA_000720995_03611
Mixed, incl. CBS domain, and Phosphate transporter family: GCA_000720995_00513, GCA_000720995_00514, GCA_000720995_00731, GCA_000720995_00732, GCA_000720995_00737, GCA_000720995_00738, GCA_000720995_00740, GCA_000720995_00741, GCA_000720995_00743, GCA_000720995_02255, GCA_000720995_02256, GCA_000720995_02257, GCA_000720995_03611
CBS domain, and Phosphate transporter family: GCA_000720995_00513, GCA_000720995_00514, GCA_000720995_00737, GCA_000720995_00738, GCA_000720995_02255, GCA_000720995_02256, GCA_000720995_02257, GCA_000720995_03611
Mixed, incl. Mismatch base pair DNA N-glycosylase activity, and GDSL-like Lipase/Acylhydrolase family: GCA_000720995_00731, GCA_000720995_00732, GCA_000720995_00740, GCA_000720995_00741, GCA_000720995_00743
Mixed, incl. Phosphate transporter family, and Regulation of translational elongation: GCA_000720995_01083, GCA_000720995_01084, GCA_000720995_01086, GCA_000720995_01089, GCA_000720995_01090
Mostly uncharacterized, incl. Alpha/beta hydrolase, and Acetyltransferase (GNAT) domain: GCA_000720995_00560, GCA_000720995_00562, GCA_000720995_00800, GCA_000720995_01697, GCA_000720995_01698, GCA_000720995_02868, GCA_000720995_02869, GCA_000720995_03335, GCA_000720995_03451, GCA_000720995_03453, GCA_000720995_03486, GCA_000720995_03487, GCA_000720995_05262, GCA_000720995_05263, GCA_000720995_05265, GCA_000720995_05710, GCA_000720995_05713, GCA_000720995_05715, GCA_000720995_05716, GCA_000720995_05717, GCA_000720995_05718, GCA_000720995_06457, GCA_000720995_06458, GCA_000720995_06459, GCA_000720995_07234, GCA_000720995_07235
Mostly uncharacterized, incl. Alpha/beta hydrolase, and Uncharacterised protein family UPF0047: GCA_000720995_00560, GCA_000720995_00562, GCA_000720995_02868, GCA_000720995_02869, GCA_000720995_03451, GCA_000720995_03453, GCA_000720995_03486, GCA_000720995_03487, GCA_000720995_05710, GCA_000720995_05713, GCA_000720995_05715, GCA_000720995_05716, GCA_000720995_05717, GCA_000720995_05718, GCA_000720995_06457, GCA_000720995_06458, GCA_000720995_06459, GCA_000720995_07234, GCA_000720995_07235
Mostly uncharacterized, incl. Uncharacterised protein family UPF0047, and Excreted virulence factor EspC, type VII ESX diderm: GCA_000720995_02868, GCA_000720995_02869, GCA_000720995_03451, GCA_000720995_03453, GCA_000720995_03486, GCA_000720995_03487, GCA_000720995_05710, GCA_000720995_05713, GCA_000720995_05715, GCA_000720995_05716, GCA_000720995_05717, GCA_000720995_05718, GCA_000720995_07234, GCA_000720995_07235
Mixed, incl. Excreted virulence factor EspC, type VII ESX diderm, and Alpha/beta hydrolase: GCA_000720995_05710, GCA_000720995_05713, GCA_000720995_05715, GCA_000720995_05716, GCA_000720995_05717
Mixed, incl. Uncharacterised protein family UPF0047, and Peptidase S24-like: GCA_000720995_02868, GCA_000720995_02869, GCA_000720995_03486, GCA_000720995_03487, GCA_000720995_07234, GCA_000720995_07235
Mixed, incl. Alpha/beta hydrolase, and Pyridoxamine 5-phosphate oxidase: GCA_000720995_00560, GCA_000720995_00562, GCA_000720995_06457, GCA_000720995_06458, GCA_000720995_06459
Mixed, incl. Heme catabolic process, and Bacterial PH domain: GCA_000720995_00800, GCA_000720995_01697, GCA_000720995_01698, GCA_000720995_03335, GCA_000720995_05262, GCA_000720995_05263, GCA_000720995_05265
Mostly uncharacterized, incl. Putative adhesin, and Lysin motif: GCA_000720995_00176, GCA_000720995_00710, GCA_000720995_04790, GCA_000720995_04947, GCA_000720995_05147, GCA_000720995_05620, GCA_000720995_05791, GCA_000720995_06289, GCA_000720995_06290, GCA_000720995_06291, GCA_000720995_06292, GCA_000720995_06802, GCA_000720995_06803, GCA_000720995_06804, GCA_000720995_07191, GCA_000720995_07192, GCA_000720995_07193, GCA_000720995_07194, GCA_000720995_07253, GCA_000720995_07255, GCA_000720995_07256, GCA_000720995_07285, GCA_000720995_07294, GCA_000720995_07296, GCA_000720995_07436
Mostly uncharacterized, incl. Putative adhesin, and Lysin motif: GCA_000720995_00176, GCA_000720995_00710, GCA_000720995_04790, GCA_000720995_04947, GCA_000720995_05147, GCA_000720995_05620, GCA_000720995_05791, GCA_000720995_06289, GCA_000720995_06290, GCA_000720995_06291, GCA_000720995_06292, GCA_000720995_07253, GCA_000720995_07255, GCA_000720995_07256, GCA_000720995_07285, GCA_000720995_07294, GCA_000720995_07296, GCA_000720995_07436
Mixed, incl. Lysin motif, and Putative adhesin: GCA_000720995_00710, GCA_000720995_04790, GCA_000720995_04947, GCA_000720995_05147, GCA_000720995_05620, GCA_000720995_05791, GCA_000720995_07285, GCA_000720995_07294, GCA_000720995_07296, GCA_000720995_07436
Mixed, incl. Lysin motif, and Putative adhesin: GCA_000720995_04790, GCA_000720995_04947, GCA_000720995_05147, GCA_000720995_05620, GCA_000720995_07436
Proton-transporting ATP synthase complex, and Double-stranded RNA binding: GCA_000720995_02778, GCA_000720995_02779, GCA_000720995_02780, GCA_000720995_02781, GCA_000720995_02782, GCA_000720995_02783, GCA_000720995_02784, GCA_000720995_02785, GCA_000720995_02786, GCA_000720995_02789, GCA_000720995_02790, GCA_000720995_02791, GCA_000720995_02792, GCA_000720995_03147
Mostly uncharacterized, incl. Phosphoesterase family, and Metal ion transmembrane transporter activity: GCA_000720995_00001, GCA_000720995_00179, GCA_000720995_00776, GCA_000720995_00896, GCA_000720995_00897, GCA_000720995_00898, GCA_000720995_00899, GCA_000720995_00900, GCA_000720995_00927, GCA_000720995_00928, GCA_000720995_00929, GCA_000720995_00930, GCA_000720995_00932, GCA_000720995_00933, GCA_000720995_00934, GCA_000720995_00935, GCA_000720995_00936, GCA_000720995_00957, GCA_000720995_01076, GCA_000720995_01077, GCA_000720995_01078, GCA_000720995_01079, GCA_000720995_01080, GCA_000720995_01081, GCA_000720995_01618, GCA_000720995_01993, GCA_000720995_01994, GCA_000720995_01996, GCA_000720995_02445, GCA_000720995_02634, GCA_000720995_03354, GCA_000720995_03355, GCA_000720995_03576, GCA_000720995_04523, GCA_000720995_04527, GCA_000720995_04529, GCA_000720995_04530, GCA_000720995_04687, GCA_000720995_05361, GCA_000720995_05363, GCA_000720995_05365, GCA_000720995_05580, GCA_000720995_06251, GCA_000720995_06252
Mixed, incl. Phosphoesterase family, and Metal ion transmembrane transporter activity: GCA_000720995_00001, GCA_000720995_00179, GCA_000720995_00776, GCA_000720995_00896, GCA_000720995_00897, GCA_000720995_00898, GCA_000720995_00899, GCA_000720995_00900, GCA_000720995_00927, GCA_000720995_00928, GCA_000720995_00929, GCA_000720995_00930, GCA_000720995_00932, GCA_000720995_00933, GCA_000720995_00934, GCA_000720995_00935, GCA_000720995_00936, GCA_000720995_00957, GCA_000720995_01618, GCA_000720995_02445, GCA_000720995_02634, GCA_000720995_03354, GCA_000720995_03355, GCA_000720995_03576, GCA_000720995_04523, GCA_000720995_04527, GCA_000720995_04529, GCA_000720995_04530, GCA_000720995_04687, GCA_000720995_05580, GCA_000720995_06251, GCA_000720995_06252
Mixed, incl. Phosphoesterase family, and Metal ion transmembrane transporter activity: GCA_000720995_00179, GCA_000720995_00776, GCA_000720995_00896, GCA_000720995_00897, GCA_000720995_00898, GCA_000720995_00899, GCA_000720995_00900, GCA_000720995_00957, GCA_000720995_01618, GCA_000720995_02445, GCA_000720995_02634, GCA_000720995_03354, GCA_000720995_03355, GCA_000720995_03576, GCA_000720995_04523, GCA_000720995_04687, GCA_000720995_05580, GCA_000720995_06251, GCA_000720995_06252
Mixed, incl. Phosphoesterase family, and Nickel cation transport: GCA_000720995_00179, GCA_000720995_00776, GCA_000720995_00957, GCA_000720995_01618, GCA_000720995_02445, GCA_000720995_02634, GCA_000720995_03576, GCA_000720995_04523, GCA_000720995_05580, GCA_000720995_06251, GCA_000720995_06252
